One subsystem of Chlorella Ohadii GEM (fayazsoleymani/c_ohadii_GEM), a genome-scale metabolic model of Chlorella ohadii: 3 reactions and 1 gene.
The model file names no subsystems; reactions are grouped by the subsystem or pathway that their identifiers have in BiGG, VMH, KEGG or MetaCyc, so a group may be only a fragment of its pathway.

- 2 raffinose [extracellular] + 1.19534e-05 prot_KAI7838053.1 [0] → stachyose [extracellular] + sucrose [extracellular]. stachyose synthase, encoded by KAI7846119.1.
- 2 stachyose [extracellular] + 1.3465e-05 prot_KAI7837180.1 [0] → raffinose [extracellular] + verbascose [extracellular]. verbascose synthase, encoded by KAI7846119.1.
- 2 verbascose [extracellular] + 1.4291e-05 prot_KAI7839287.1 [0] → stachyose [extracellular] + ajugose [extracellular]. ajugose synthase, encoded by KAI7846119.1.

Subsystem: ajugose biosynthesis II (galactinol-independent)